Tetrahydrofolate interconversion in Candidatus Regiella insecticola LSR1

Class: One-carbon metabolism. Proteins placed by automatic annotation (unreviewed entries).

Member: glycine hydroxymethyltransferase (EC 2.1.2.1). Genes: glyA (REG_0449, E0WR69)
  (6R)-5,10-methylene-5,6,7,8-tetrahydrofolate + glycine + H2O = (6S)-5,6,7,8-tetrahydrofolate + L-serine [RHEA:15481]
Member: methenyltetrahydrofolate cyclohydrolase (EC 3.5.4.9); methylenetetrahydrofolate dehydrogenase (NADP(+)) (EC 1.5.1.5). Genes: folD (REG_1066, E0WSF4)
  (6R)-5,10-methenyltetrahydrofolate + H2O = (6R)-10-formyltetrahydrofolate + H(+) [RHEA:23700]
  (6R)-5,10-methylene-5,6,7,8-tetrahydrofolate + NADP(+) = (6R)-5,10-methenyltetrahydrofolate + NADPH [RHEA:22812]
